Biotin metabolism in Acinetobacter pittii WC 136
Subsystem of AGORA2 Acinetobacter pittii WC 136, a genome-scale metabolic model of Acinetobacter pittii WC 136, version 2.01. It holds 15 reactions and 7 genes.

reaction | equation | compartment | EC | gene rule | PMID
AOXSr: 8-amino-7-oxononanoate synthase | L-alanine + H+ + Pimeloyl-CoA <=> 8-Amino-7-oxononanoate + CO2 + CoA | cytosol | 2.3.1.47 | - | -
AMAOTr: adenosylmethionine-8-amino-7-oxononanoate transaminase | 8-Amino-7-oxononanoate + S-Adenosyl-L-methionine <=> S-Adenosyl-4-methylthio-2-oxobutanoate + 7,8-Diaminononanoate | cytosol | 2.6.1.62 | 903916.3.3149.peg | -
DBTS: dethiobiotin synthase | ATP + CO2 + 7,8-Diaminononanoate => ADP + Dethiobiotin + 3 H+ + phosphate | cytosol | 6.3.3.3 | 903916.3.3146.peg | -
BTS4: Biotin synthase | S-Adenosyl-L-methionine + Dethiobiotin + Sulfur => Biotin + 5-Deoxyadenosine + H+ + L-methionine | cytosol | 2.8.1.6 | 903916.3.3602.peg | -
BTNCLi: biotin-carboxyl-carrier-protein:carbon-dioxide ligase (ADP-forming) | Holocarboxylase (biotin covalent bound to Lys residue of apoC) + ATP + Bicarbonate => ADP + Carboxybiotin-carboxyl-carrier protein + H+ + phosphate | cytosol | - | unknown gene and (Acinetobacter_pittii_WC_136__.RAST.CDS.4003 or Acinetobacter_pittii_WC_136__.RAST.CDS.1058) and (Acinetobacter_pittii_WC_136__.RAST.CDS.1057 or Acinetobacter_pittii_WC_136__.RAST.CDS.4003) and unknown gene | -
MALCOAMT: Malonyl-CoA methyltransferase BioC | S-Adenosyl-L-methionine + Malonyl-CoA => S-Adenosyl-L-homocysteine + Malonyl-CoA methyl ester | cytosol | 2.1.1.197 | - | -
MALCOACD: Malonyl-CoA condensation catalyzed by FabH | H+ + Malonyl-[acyl-carrier protein] + Malonyl-CoA methyl ester => 3-ketoglutaryl-ACP methyl ester + CO2 + CoA | cytosol | - | - | -
3OAACPR1: 3-ketoacyl-ACP-reductase (FabG) | 3-ketoglutaryl-ACP methyl ester + H+ + NADPH => 3-hydroxyglutaryl-ACP methyl ester + NADP+ | cytosol | - | - | -
3HACPR1: 3-hydroxyacyl-ACP-dehydratase (FabZ) | 3-hydroxyglutaryl-ACP methyl ester => Enoylglutaryl-ACP methyl ester + H2O | cytosol | - | - | -
EACPR1: Enoyl-ACP-reductase (FabI) | Enoylglutaryl-ACP methyl ester + H+ + NADPH => Glutaryl-ACP methyl ester + NADP+ | cytosol | - | - | -
GACPCD: Glutaryl-ACP condensation catalyzed by FabB or FabF | Glutaryl-ACP methyl ester + H+ + Malonyl-[acyl-carrier protein] => 3-ketopimeloyl-ACP methyl ester + acyl carrier protein + CO2 | cytosol | - | - | -
3OAACPR2: 3-ketoacyl-ACP-reductase (FabG) | 3-ketopimeloyl-ACP methyl ester + H+ + NADPH => 3-hydroxypimeloyl-ACP methyl ester + NADP+ | cytosol | - | - | -
3HACPR2: 3-hydroxyacyl-ACP-dehydratase (FabZ) | 3-hydroxypimeloyl-ACP methyl ester => Enoylpimeloyl-ACP methyl ester + H2O | cytosol | - | - | -
EACPR2: Enoyl-ACP-reductase (FabI) | Enoylpimeloyl-ACP methyl ester + H+ + NADPH => NADP+ + Pimeloyl-ACP methyl ester | cytosol | - | - | -
PMACPME: Cleavage of ester from pimeloyl-ACP methyl ester (BioH) | H2O + Pimeloyl-ACP methyl ester => H+ + methanol + Pimeloyl-ACP | cytosol | 3.1.1.85 | 903916.3.3150_4.peg | -